Biotin metabolism - Beutenbergia cavernae
KEGG pathway bcv00780
Organism: Beutenbergia cavernae (Prokaryotes > Bacteria > Actinomycetota > Beutenbergia)
Genes are placed on KEGG's reference pathway by orthology. The organism may not use every step.
Class: Metabolism > Metabolism of cofactors and vitamins

Biotin (vitamin H or vitamin B7) is the essential cofactor of biotin-dependent carboxylases, such as pyruvate carboxylase and acetyl-CoA carboxylase. Mammals cannot synthesize biotin, while in bacteria, fungi, and plants it is synthesized from pimelate thioester through different pathways. In E. coli and many organisms, pimelate thioester is derived from malonyl-ACP. The pathway starts with the methylation to malonyl-ACP methyl ester, followed by the fatty acid chain elongation cycle to form pimeloyl-ACP methyl ester, which is then demethylated to form pimeloyl-ACP. Pimeloyl-ACP is converted to biotin through the final four steps in the biotin bicyclic ring assembly, which are conserved among biotin-producing organisms. In B. subtilis, biotin is derived from pimeloyl-ACP formed by oxidative cleavage of long-chain acyl-ACPs. Some bacteria synthesize biotin from pimeloyl-CoA derived from pimelate. Biotin is covalently attached to biotin-dependent carboxylase by biotin protein ligase, also known as holocarboxylase synthase in mammals, to form an active holocarboxylase. After degradation of the biotinylated carboxylase into biocytin, it is further degraded by biotinidase to release free biotin, which is recycled in holocarboxylase synthesis. Biotin is catabolized by beta-oxidation of the valeric acid side chain or oxidation of sulfur in the heterocyclic ring.

Reactions:
* Malonyl-[acp] methyl ester => 3-Ketoglutaryl-[acp] methyl ester. Malonyl-[acp] methyl ester + Malonyl-[acyl-carrier protein] <=> 3-Ketoglutaryl-[acp] methyl ester + CO2 + Acyl-carrier protein (R10115, EC 2.3.1.179). Catalysed by 3-oxoacyl-[acyl-carrier-protein] synthase II: Bcav_1804.
* 3-Ketoglutaryl-[acp] methyl ester => 3-Hydroxyglutaryl-[acp] methyl ester. 3-Ketoglutaryl-[acp] methyl ester + NADPH + H+ <=> 3-Hydroxyglutaryl-[acp] methyl ester + NADP+ (R10116, EC 1.1.1.100). Catalysed by 3-oxoacyl-[acyl-carrier protein] reductase: Bcav_3586, Bcav_4193, Bcav_2376.
* Glutaryl-[acp] methyl ester => 3-Ketopimeloyl-[acp] methyl ester. Glutaryl-[acp] methyl ester + Malonyl-[acyl-carrier protein] <=> 3-Ketopimeloyl-[acp] methyl ester + CO2 + Acyl-carrier protein (R10119, EC 2.3.1.179). Catalysed by 3-oxoacyl-[acyl-carrier-protein] synthase II: Bcav_1804.
* 3-Ketopimeloyl-[acp] methyl ester => 3-Hydroxypimeloyl-[acp] methyl ester. 3-Ketopimeloyl-[acp] methyl ester + NADPH + H+ <=> 3-Hydroxypimeloyl-[acp] methyl ester + NADP+ (R10120, EC 1.1.1.100). Catalysed by 3-oxoacyl-[acyl-carrier protein] reductase: Bcav_3586, Bcav_4193, Bcav_2376.
* Biotin => Biotinyl-5'-AMP. ATP + Biotin <=> Diphosphate + Biotinyl-5'-AMP (R01074, EC 6.3.4.15). Catalysed by BirA family transcriptional regulator, biotin operon repressor / biotin---[acetyl-CoA-carboxylase] ligase: Bcav_1153.
* Biotinyl-5'-AMP => Holo-[carboxylase]. Biotinyl-5'-AMP + Apo-[carboxylase] <=> AMP + Holo-[carboxylase] (R05145, EC 6.3.4.15). Catalysed by BirA family transcriptional regulator, biotin operon repressor / biotin---[acetyl-CoA-carboxylase] ligase: Bcav_1153.

Compounds on the reference map, across all species:
L-Lysine; Urea; Biotin; 7,8-Diaminononanoate; Pimeloyl-CoA; 8-Amino-7-oxononanoate; Malonyl-[acyl-carrier protein]; Biotinyl-CoA; Dethiobiotin; Pimelate; Biocytin; Biotinyl-5'-AMP; Holo-[carboxylase]; Malonyl-[acp] methyl ester; Pimeloyl-[acyl-carrier protein]; Pimeloyl-[acyl-carrier protein] methyl ester; 3-Ketoglutaryl-[acp] methyl ester; 3-Hydroxyglutaryl-[acp] methyl ester; Enoylglutaryl-[acp] methyl ester; Glutaryl-[acp] methyl ester; 3-Ketopimeloyl-[acp] methyl ester; 3-Hydroxypimeloyl-[acp] methyl ester; Enoylpimeloyl-[acp] methyl ester; Bisnorbiotin; Tetranorbiotin; Biotin sulfoxide; Biotin sulfone; Long-chain acyl-[acyl-carrier protein]; 8-Amino-7-(carboxyamino)nonanoate

Related pathways:
* Fatty acid biosynthesis; Lysine degradation
